PLAU
Organism: Pan troglodytes

Receptors in cell-cell communication lists:
ITGAM: listed by ConnectomeDB2025; inferred from the human pair; PMID 21969013
LRP1: listed by ConnectomeDB2025; inferred from the human pair; PMID 10896774, 8490961
LRP2: listed by ConnectomeDB2025; inferred from the human pair; PMID 7673355, 8344937
PLAUR (Urokinase plasminogen activator surface receptor): listed by ConnectomeDB2025; inferred from the human pair; PMID 11501527, 16456079, 3023326
VLDLR: listed by ConnectomeDB2025; inferred from the human pair; PMID 7592875